Polypeptide chain elongation in Geodermatophilus aquaeductus

Class: Protein biosynthesis. Proteins placed by automatic annotation (unreviewed entries).

Other members. Genes: efp (SAMN06273567_103107, A0A521DDW2)
